Organism: Methylorubrum populi BJ001. Proteins placed by automatic annotation (unreviewed entries).

Member: ureidoglycolate lyase (EC 4.3.2.3). Genes: allA (Mpop_1073, B1ZB13)
  (S)-ureidoglycolate = urea + glyoxylate [RHEA:11304]

Pathway: (S)-allantoin degradation (nitrogen metabolism) in Methylorubrum populi BJ001.
